Organism: Spirodela polyrhiza
Source: MapMan bin assignment (PLAZA 5.0)

Genes assigned to this bin (1):
- Spipo5G0075900

MapMan bin: Redox homeostasis > tocopherol biosynthesis > gamma-tocopherol methyltransferase (VTE4/TMT)
Identifier: 10.6.6
Parent bin: Redox homeostasis > tocopherol biosynthesis
